MITF-M-dependent gene expression

Organism: Sus scrofa
Source: Reactome R-SSC-9856651

Inferred computationally, by protein orthology, from the curated human pathway; names of forms and residue numbers follow that pathway's proteins.

References, PMID: 8265351, 7969139, 30548162, 33438577, 25670789, 1321344, 8164694, 8262050, 12730698, 31123060, 9819381, 21258399, 18786412, 19995375, 31575676, 24443471

Parent pathway: MITF-M-regulated melanocyte development
Sub-pathways:
- Regulation of MITF-M-dependent genes involved in pigmentation
- Regulation of MITF-M-dependent genes involved in cell cycle and proliferation
- Regulation of MITF-M-dependent genes involved in apoptosis

Members (sub-pathways included) (16): CTNNB1, HDAC1, HINT1, LEF1, MAPK14, MITF, MLPH, MYO5A, MYRIP, RAB27A, SIN3A, SYTL2, TCF7, TCF7L1, TCF7L2, USF1